# Atrazine degradation - Burkholderia oklahomensis EO147
KEGG pathway bok00791
Organism: Burkholderia oklahomensis EO147 (Prokaryotes > Bacteria > Betaproteobacteria > Burkholderia)
The steps and any description are KEGG's general ones. This genome's genes are matched to them by orthology.
Class: Metabolism > Xenobiotics biodegradation and metabolism

Reactions
- Urea => CO2. Urea + H2O <=> CO2 + 2 Ammonia (R00131, EC 3.5.1.5). Catalysed by urease subunit alpha: ureC (DM82_2321); urease subunit beta: ureB (DM82_2320); urease subunit gamma: ureA (DM82_2319).
- Urea => Urea-1-carboxylate. ATP + Urea + HCO3- <=> ADP + Orthophosphate + Urea-1-carboxylate (R00774, EC 6.3.4.6). Catalysed by urea/guanidine carboxylase: DM82_4197.
- Urea => HCO3-. Urea + 2 H2O <=> HCO3- + 2 Ammonia (R13420, EC 3.5.1.5). Catalysed by urease subunit alpha: ureC; urease subunit beta: ureB; urease subunit gamma: ureA.
- Biuret => Urea-1-carboxylate. Biuret + H2O <=> Urea-1-carboxylate + Ammonia (R05563, EC 3.5.1.84). Catalysed by biuret amidohydrolase: DM82_6199.
- ATP + Guanidine + HCO3- <=> ADP + Orthophosphate + Carboxyguanidine (R13626, EC 6.3.4.26). Catalysed by urea/guanidine carboxylase: DM82_4197.
